MapMan bin: Protein biosynthesis > organelle machinery > plastidial ribosome > small ribosomal subunit proteome > component psRPS1
Species: Erigeron canadensis
Database: MapMan bin assignment (PLAZA 5.0)
Identifier: 17.7.2.2.1
Parent bin: Protein biosynthesis > organelle machinery > plastidial ribosome > small ribosomal subunit proteome

Genes assigned to this bin (1):
- ECA233G6062
